Organism: Jiulongibacter sediminis. Proteins placed by automatic annotation (unreviewed entries).

Sub-pathway: (S)-tetrahydrodipicolinate from L-aspartate
Step 1 of 4: aspartate kinase (EC 2.7.2.4). Genes: AFM12_06805 (A0A0P7C164)
  L-aspartate + ATP = 4-phospho-L-aspartate + ADP [RHEA:23776]
Step 1 of 4: aspartate kinase (EC 2.7.2.4); homoserine dehydrogenase (EC 1.1.1.3). Genes: AFM12_00830 (A0A0P7BW66)
  L-aspartate + ATP = 4-phospho-L-aspartate + ADP [RHEA:23776]
  L-homoserine + NADP(+) = L-aspartate 4-semialdehyde + NADPH + H(+) [RHEA:15761]
  L-homoserine + NAD(+) = L-aspartate 4-semialdehyde + NADH + H(+) [RHEA:15757]
Step 2 of 4: aspartate-semialdehyde dehydrogenase (EC 1.2.1.11). Genes: asd (AFM12_06770, A0A0P7C933)
  L-aspartate 4-semialdehyde + phosphate + NADP(+) = 4-phospho-L-aspartate + NADPH + H(+) [RHEA:24284]
Step 3 of 4: 4-hydroxy-tetrahydrodipicolinate synthase (EC 4.3.3.7). Genes: dapA (AFM12_00810, A0A0P7C6Z7)
  L-aspartate 4-semialdehyde + pyruvate = (2S,4S)-4-hydroxy-2,3,4,5-tetrahydrodipicolinate + H2O + H(+) [RHEA:34171]
Step 4 of 4: 4-hydroxy-tetrahydrodipicolinate reductase (EC 1.17.1.8). Genes: dapB (AFM12_04335, A0A0P7C8A9)
  (S)-2,3,4,5-tetrahydrodipicolinate + NADP(+) + H2O = (2S,4S)-4-hydroxy-2,3,4,5-tetrahydrodipicolinate + NADPH + H(+) [RHEA:35331]
  (S)-2,3,4,5-tetrahydrodipicolinate + NAD(+) + H2O = (2S,4S)-4-hydroxy-2,3,4,5-tetrahydrodipicolinate + NADH + H(+) [RHEA:35323]

Sub-pathway: DL-2,6-diaminopimelate from LL-2,6-diaminopimelate
Step 1 of 1: diaminopimelate epimerase (EC 5.1.1.7). Genes: dapF (AFM12_12440, A0A0P7C0P7)
  (2S,6S)-2,6-diaminopimelate = meso-2,6-diaminopimelate [RHEA:15393]

Sub-pathway: L-lysine from DL-2,6-diaminopimelate
Step 1 of 1: diaminopimelate decarboxylase (EC 4.1.1.20). Genes: lysA (AFM12_03230, A0A0P7C5M3)
  meso-2,6-diaminopimelate + H(+) = L-lysine + CO2 [RHEA:15101]

Pathway: L-lysine biosynthesis via DAP pathway (amino-acid biosynthesis) in Jiulongibacter sediminis.
